Pathway: Cysteine and methionine metabolism - Rhodococcus oxybenzonivorans
KEGG pathway roz00270
Organism: Rhodococcus oxybenzonivorans (Prokaryotes > Bacteria > Actinomycetota > Rhodococcus)
Genes are placed on KEGG's reference pathway by orthology. The organism may not use every step.
Only part of this genome's gene assignments is listed here.
Class: Metabolism > Amino acid metabolism

[Methionine degradation (module M00035, complete in this genome)]
(1) L-Methionine => S-Adenosyl-L-methionine. Orthophosphate + Diphosphate + S-Adenosyl-L-methionine <=> ATP + L-Methionine + H2O (R00177, EC 2.5.1.6). Catalysed by S-adenosylmethionine synthetase: CBI38_15945.
(2) S-Adenosyl-L-methionine => S-Adenosyl-L-homocysteine. S-Adenosyl-L-methionine + DNA cytosine <=> S-Adenosyl-L-homocysteine + 5-Methylcytosine in DNA (R04858, EC 2.1.1.37). Catalysed by DNA (cytosine-5)-methyltransferase 1: CBI38_02645, CBI38_09750, CBI38_09755, CBI38_35370.
(3) S-Adenosyl-L-homocysteine => L-Homocysteine. S-Adenosyl-L-homocysteine + H2O <=> Adenosine + L-Homocysteine (R00192, EC 3.13.2.1). Catalysed by adenosylhomocysteinase: CBI38_19140.
(4) L-Serine + L-Homocysteine => L-Cystathionine. L-Serine + L-Homocysteine <=> L-Cystathionine + H2O (R01290, EC 4.2.1.22). Catalysed by cystathionine beta-synthase: CBI38_01525, CBI38_22100.

[Methionine biosynthesis, aspartate => homoserine => methionine (module M00017, partly present)]
(1) L-Aspartate => 4-Phospho-L-aspartate. ATP + L-Aspartate <=> ADP + 4-Phospho-L-aspartate (R00480, EC 2.7.2.4). Catalysed by aspartate kinase: CBI38_03150.
(2) 4-Phospho-L-aspartate => L-Aspartate 4-semialdehyde. L-Aspartate 4-semialdehyde + Orthophosphate + NADP+ <=> 4-Phospho-L-aspartate + NADPH + H+ (R02291, EC 1.2.1.11). Catalysed by aspartate-semialdehyde dehydrogenase: CBI38_03155.
(3) L-Aspartate 4-semialdehyde <=> L-Homoserine. L-Homoserine + NAD+ <=> L-Aspartate 4-semialdehyde + NADH + H+ (R01773, EC 1.1.1.3). Catalysed by homoserine dehydrogenase: CBI38_10540. Alternatively: L-Homoserine + NADP+ <=> L-Aspartate 4-semialdehyde + NADPH + H+ (R01775, EC 1.1.1.3). Catalysed by homoserine dehydrogenase: CBI38_10540.
(4) L-Homoserine <=> O-Succinyl-L-homoserine. Succinyl-CoA + L-Homoserine <=> CoA + O-Succinyl-L-homoserine (R01777, EC 2.3.1.46). Catalysed by homoserine O-acetyltransferase/O-succinyltransferase: CBI38_19590, CBI38_31615.
(5) O-Succinyl-L-homoserine => L-Cystathionine. O-Succinyl-L-homoserine + L-Cysteine <=> L-Cystathionine + Succinate (R03260, EC 2.5.1.48). Catalysed by cystathionine gamma-synthase: CBI38_22090.
(6) From the product of step 3: L-Homoserine => O-Phospho-L-homoserine. ATP + L-Homoserine <=> ADP + O-Phospho-L-homoserine (R01771, EC 2.7.1.39). Catalysed by homoserine kinase: CBI38_10550.
(7) O-Phospho-L-homoserine => L-Cystathionine. Reaction R13363.
(8) L-Cystathionine => L-Homocysteine. Reaction R01286.
(9) L-Homocysteine => L-Methionine. 5-Methyltetrahydrofolate + L-Homocysteine <=> Tetrahydrofolate + L-Methionine (R00946, EC 2.1.1.13). Catalysed by 5-methyltetrahydrofolate--homocysteine methyltransferase: CBI38_13495. Alternatively: 5-Methyltetrahydropteroyltri-L-glutamate + L-Homocysteine <=> Tetrahydropteroyltri-L-glutamate + L-Methionine (R04405, EC 2.1.1.14). Catalysed by 5-methyltetrahydropteroyltriglutamate--homocysteine methyltransferase: CBI38_07535.

[Further reactions]
* S-Adenosylmethioninamine => 5'-Methylthioadenosine. S-Adenosylmethioninamine + Putrescine <=> 5'-Methylthioadenosine + Spermidine (R01920, EC 2.5.1.16). Catalysed by spermidine synthase: CBI38_26765.
* 5'-Methylthioadenosine => 5-Methylthio-D-ribose. 5'-Methylthioadenosine + H2O <=> Adenine + 5-Methylthio-D-ribose (R01401, EC 3.2.2.9). Catalysed by adenosylhomocysteine nucleosidase: CBI38_18605.
* 5'-Methylthioadenosine => S-Methyl-5-thio-D-ribose 1-phosphate. 5'-Methylthioadenosine + Orthophosphate <=> Adenine + S-Methyl-5-thio-D-ribose 1-phosphate (R01402, EC 2.4.2.28). Catalysed by 5'-methylthioadenosine phosphorylase: CBI38_03095; purine-nucleoside/S-methyl-5'-thioadenosine phosphorylase / adenosine deaminase: CBI38_12465.
* S-Adenosyl-L-homocysteine => S-Ribosyl-L-homocysteine. S-Adenosyl-L-homocysteine + H2O <=> S-Ribosyl-L-homocysteine + Adenine (R00194, EC 3.2.2.9). Catalysed by adenosylhomocysteine nucleosidase: CBI38_18605.
* L-Cystathionine <=> L-Cysteine. L-Cystathionine + H2O <=> L-Cysteine + Ammonia + 2-Oxobutanoate (R01001, EC 4.4.1.1). Catalysed by cystathionine gamma-lyase: CBI38_18250.
* Methanethiol => L-Methionine. O-Acetyl-L-homoserine + Methanethiol <=> L-Methionine + Acetate (R00651, EC 2.5.1.49). Catalysed by O-acetylhomoserine (thiol)-lyase: CBI38_19585, CBI38_26115.
* L-Homoserine => O-Acetyl-L-homoserine. Acetyl-CoA + L-Homoserine <=> CoA + O-Acetyl-L-homoserine (R01776, EC 2.3.1.31). Catalysed by homoserine O-acetyltransferase/O-succinyltransferase: CBI38_19590, CBI38_31615.
* O-Acetyl-L-homoserine => L-Homocysteine. O-Acetyl-L-homoserine + Hydrogen sulfide <=> L-Homocysteine + Acetate (R01287, EC 2.5.1.49). Catalysed by O-acetylhomoserine (thiol)-lyase: CBI38_19585, CBI38_26115.
* O-Acetyl-L-homoserine => L-Homocysteine. O-Acetyl-L-homoserine + Thiosulfate + Thioredoxin + H+ <=> L-Homocysteine + Sulfite + Thioredoxin disulfide + Acetate (R02026). Catalysed by cystathionine gamma-synthase: CBI38_22090; O-acetylhomoserine (thiol)-lyase: CBI38_19585, CBI38_26115.
* O-Acetyl-L-homoserine => L-Cystathionine. O-Acetyl-L-homoserine + L-Cysteine <=> L-Cystathionine + Acetate (R03217, EC 2.5.1.48). Catalysed by cystathionine gamma-synthase: CBI38_22090.
* O-Succinyl-L-homoserine => 2-Oxobutanoate. O-Succinyl-L-homoserine + H2O <=> 2-Oxobutanoate + Succinate + Ammonia (R00999, EC 2.5.1.48). Catalysed by cystathionine gamma-synthase: CBI38_22090.
* 2-Oxobutanoate <=> (S)-2-Aminobutanoate. (S)-2-Aminobutanoate + 2-Oxoglutarate <=> 2-Oxobutanoate + L-Glutamate (R10991, EC 2.6.1.42). Catalysed by branched-chain amino acid aminotransferase: CBI38_09240, CBI38_09955, CBI38_12135.
* (S)-2-Aminobutanoate => gamma-L-Glutamyl-L-2-aminobutyrate. ATP + L-Glutamate + (S)-2-Aminobutanoate <=> ADP + Orthophosphate + gamma-L-Glutamyl-L-2-aminobutyrate (R10993, EC 6.3.2.2). Catalysed by glutamate---cysteine ligase: CBI38_22570.
* O-Succinyl-L-homoserine => L-Homocysteine. O-Succinyl-L-homoserine + Hydrogen sulfide <=> L-Homocysteine + Succinate (R01288, EC 2.5.1.48, 2.5.1.-). Catalysed by cystathionine gamma-synthase: CBI38_22090; O-succinylhomoserine sulfhydrylase: CBI38_07045.
* L-Cysteine <=> Pyruvate. L-Cysteine + H2O <=> Hydrogen sulfide + Pyruvate + Ammonia (R00782, EC 4.4.1.1, 4.4.1.28). Catalysed by cystathionine gamma-lyase: CBI38_18250; L-cysteine desulfidase: CBI38_07960.
* Mercaptopyruvate => Pyruvate. Mercaptopyruvate + Thioredoxin <=> Hydrogen sulfide + Pyruvate + Thioredoxin disulfide (R03105, EC 2.8.1.2). Catalysed by thiosulfate/3-mercaptopyruvate sulfurtransferase: CBI38_06000, CBI38_19325, CBI38_24280, CBI38_25940.
* L-Cystine => Thiocysteine. L-Cystine + H2O <=> Pyruvate + Ammonia + Thiocysteine (R02408, EC 4.4.1.1). Catalysed by cystathionine gamma-lyase: CBI38_18250.
* L-Serine => Dehydroalanine. L-Serine <=> Dehydroalanine + H2O (R00590, EC 4.3.1.17). Catalysed by L-serine dehydratase: CBI38_23455.
* O-Phospho-L-serine <=> 3-Phosphonooxypyruvate. O-Phospho-L-serine + 2-Oxoglutarate <=> 3-Phosphonooxypyruvate + L-Glutamate (R04173, EC 2.6.1.52). Catalysed by phosphoserine aminotransferase: CBI38_06545.
* 3-Phosphonooxypyruvate <=> 3-Phospho-D-glycerate. 3-Phospho-D-glycerate + NAD+ <=> 3-Phosphonooxypyruvate + NADH + H+ (R01513, EC 1.1.1.95). Catalysed by D-3-phosphoglycerate dehydrogenase / 2-oxoglutarate reductase: CBI38_18330, CBI38_36030.
* O-Phospho-L-serine => S-Sulfo-L-cysteine. O-Phospho-L-serine + Thiosulfate <=> S-Sulfo-L-cysteine + Orthophosphate (R12092, EC 2.8.5.1). Catalysed by S-sulfo-L-cysteine synthase (3-phospho-L-serine-dependent): CBI38_04050, CBI38_35580.
* (2R)-3-Sulfolactate <=> 3-Sulfopyruvate. (2R)-3-Sulfolactate + NAD+ <=> 3-Sulfopyruvate + NADH + H+ (R07136, EC 1.1.1.37). Catalysed by malate dehydrogenase: CBI38_32680.

[Modules complete in this genome]
* Methionine degradation (M00035)
* Cysteine biosynthesis, homocysteine + serine => cysteine (M00338)
